Organism: Proteus mirabilis HI4320. Proteins placed by automatic annotation (unreviewed entries).

Sub-pathway: betaine from betaine aldehyde
Step 1 of 1: betaine-aldehyde dehydrogenase (EC 1.2.1.8). Genes: betB (PMI1460, B4EX95)
  betaine aldehyde + NAD(+) + H2O = glycine betaine + NADH + 2 H(+) [RHEA:15305]
  betaine aldehyde + NADP(+) + H2O = glycine betaine + NADPH + 2 H(+) [RHEA:30067]

Pathway: betaine biosynthesis via choline pathway (amine and polyamine biosynthesis) in Proteus mirabilis HI4320.
